EMBL GEMs Rhodopseudomonas palustris JSC 3b, a genome-scale metabolic model of Rhodopseudomonas palustris JSC 3b: subsystems with one or two reactions
The model file names no subsystems; reactions are grouped by the subsystem or pathway that their identifiers have in BiGG, VMH, KEGG or MetaCyc, so a group may be only a fragment of its pathway.

Benzoate degradation
1. 3-oxoadipyl-CoA thiolase, EC 2.3.1.174
   CoA + 3-Oxoadipyl-CoA -> Acetyl-CoA + Succinyl-CoA  (cytosol)
   Genes: WP_027278717.1 or WP_027278782.1

Urea cycle and metabolism of amino groups
1. 4-Aminobutyraldehyde:NAD+ oxidoreductase, EC 1.2.1.3
   4-Aminobutanal + H2O + NADP+ -> 4-Aminobutanoate + 2 H+ + NADPH  (cytosol)

Aminosugars metabolism
1. Phosphoacetylglucosamine mutase, EC 5.4.2.3
   N-Acetyl-D-glucosamine 6-phosphate <-> N-Acetyl-D-glucosamine 1-phosphate  (cytosol)

Nucleotides
1. Adenylate kinase (d form)
   DAMP + DATP <-> 2 DADP  (cytosol)
   Genes: WP_027276753.1
2. Sulfate adenylyltransferase, EC 2.7.7.4
   ATP + H+ + Sulfate -> Adenosine 5'-phosphosulfate + Diphosphate  (cytosol)
   Genes: WP_027278500.1 and WP_037267641.1

Coenzymes and prosthetic groups
1. 4 amino 5 hydroxymethyl 2 methylpyrimidine synthetase
   5-amino-1-(5-phospho-D-ribosyl)imidazole + H2O -> 4-Amino-5-hydroxymethyl-2-methylpyrimidine + Glycolaldehyde + 0.5 O2 + Phosphate  (cytosol)
   Genes: WP_027277750.1

Stickland Reaction
1. D-alanine transaminase, EC 2.6.1.21
   2-Oxoglutarate + D-Alanine <-> D-Glutamate + Pyruvate  (cytosol)
   Genes: WP_027277309.1

Tryptophan metabolism
1. Aldehyde dehydrogenase (indole-3-acetaldehyde, NAD), EC 1.2.1.3
   H2O + NAD+ + Indole 3 acetaldehyde -> 2 H+ + NADH + Indole 3 acetate  (cytosol)

Urea cycle/amino group metabolism
1. Arginase, EC 3.5.3.1
   L-Arginine + H2O -> Ornithine + Urea  (cytosol)
   Genes: WP_027276972.1

Alternate Carbon and Nitrogen source, Amines and Polyamines Metabolism
1. Betaine-aldehyde dehydrogenase, EC 1.2.1.8
   Betaine aldehyde + H2O + NADP+ -> Glycine betaine + 2 H+ + NADPH  (cytosol)

Aromatic Compound degradation
1. Benzoylsuccinyl-CoA thiolase
   CoA + 4 H+ + O-Succinylbenzoyl-CoA <-> Succinyl-CoA + Benzoyl-CoA  (cytosol)
2. Succinyl:benzoate CoA transferase
   4 H+ + Succinyl-CoA + Benzoate <-> Succinate + Benzoyl-CoA  (cytosol)

Other Amino Acid Metabolism
1. Choline dehydrogenase, EC 1.1.1.1
   Choline + NAD+ -> Betaine aldehyde + H+ + NADH  (cytosol)
   Genes: WP_027276569.1 or WP_037268467.1
2. G glutamyltransferase, EC 2.3.2.2
   L-Alanine + Reduced glutathione -> Cys-Gly + 5 L Glutamyl L alanine  (cytosol)
   Genes: WP_027279179.1

Glycine, serine and threonine metabolism
1. L-cysteine, EC 4.2.1.22
   Hydrogen sulfide + L-Serine -> L-Cysteine + H2O  (cytosol)
   Genes: WP_037268058.1
2. Glycine-cleavage complex, EC 1.4.4.2
   Glycine + H+ + Lipoylprotein -> CO2 + S Aminomethyldihydrolipoylprotein  (cytosol)
   Genes: WP_027278027.1

Riboflavin metabolism
1. GTP cyclohydrolase II
   GTP + 3 H2O -> Formate + 2 H+ + Diphosphate + 2 5 Diamino 6 hydroxy 4 5 phosphoribosylamino pyrimidine  (cytosol)
   Genes: WP_027278175.1
2. Diaminohydroxyphosphoribosylaminopyrimidine deaminase
   H+ + H2O + 2 5 Diamino 6 hydroxy 4 5 phosphoribosylamino pyrimidine -> 5-Amino-6-(5'-phosphoribosylamino)uracil + Ammonium  (cytosol)
   Genes: WP_027277239.1

Glyoxylate and dicarboxylate metabolism
1. Formate Dehydrogenase (ferrocytochrome c6) (periplasm)
   Formate [cytosol] + 2 Ferricytochrome c6 [periplasm] -> CO2 [cytosol] + H+ [cytosol] + 2 Ferrocytochrome c6 [periplasm]
   Genes: WP_027279131.1
2. Glycolate oxidase, EC 1.1.3.15
   Glycolate + O2 -> Glyoxylate + Hydrogen peroxide  (cytosol)
   Genes: WP_027279377.1 and WP_027279378.1 and WP_027279379.1

One carbon pool by folate
1. Glycine cleavage complex, EC 2.1.2.10
   5,6,7,8-Tetrahydrofolate + S Aminomethyldihydrolipoylprotein -> 5,10-Methylenetetrahydrofolate + Ammonium + Dihydrolipolprotein  (cytosol)

Membrane Metabolism
1. GGLUCT2
   5 L Glutamyl L alanine -> L-Alanine + 5-Oxoproline  (cytosol)

Galactose metabolism
1. Beta-glucuronidase (tryptophanyl)
   H2O + Tryptophanyl-beta-D-glucuronide -> D-Glucuronate + H+ + L-Tryptophan  (cytosol)
2. Glucuronosyltransferase (tryptophanyl)
   L-Tryptophan + UDP-D-glucuronate <-> UDP + Tryptophanyl-beta-D-glucuronide  (cytosol)

Putative Transporters
1. D-glucarate transport via proton symport, reversible
   D-Glucarate [extracellular space] + H+ [extracellular space] <-> D-Glucarate [cytosol] + H+ [cytosol]

Calvin cycle/Pentose phosphate pathway
1. Glyoxalase I; Ni-dependent, EC 4.4.1.5
   (R)-S-Lactoylglutathione <-> Reduced glutathione + Methylglyoxal  (cytosol)
   Genes: WP_027277102.1
2. Phosphoribulokinase, EC 2.7.1.19
   ATP + D-Ribulose 5-phosphate -> ADP + H+ + D-Ribulose 1,5-bisphosphate  (cytosol)

Glutathione metabolism
1. Glutathione peridoxase, EC 1.11.1.9
   2 Reduced glutathione + Hydrogen peroxide -> Oxidized glutathione + 2 H2O  (cytosol)
   Genes: WP_027276681.1
2. 5-Oxoproline amidohydrolase (ATP-hydrolysing) (ir), EC 3.5.2.9
   ATP + 2 H2O + 5-Oxoproline -> ADP + L-Glutamate + H+ + Phosphate  (cytosol)

Butanoate metabolism
1. HCO3 equilibration reaction, EC 4.2.1.1
   CO2 + H2O <-> H+ + Bicarbonate  (cytosol)
   Genes: WP_027278857.1 (can also be spontaneous)

Terpenoid backbone biosynthesis
1. Hydroxymethylglutaryl-CoA lyase, EC 4.1.3.4
   Hydroxymethylglutaryl CoA -> Acetoacetate + Acetyl-CoA  (cytosol)
   Genes: WP_027277128.1

Energy Metabolism
1. Hydrogenase (menaquinone8: 2 protons)
   2 H+ [cytosol] + H2 [cytosol] + Menaquinone 8 [cytosol] -> Menaquinol 8 [cytosol] + 2 H+ [extracellular space]
   Genes: WP_027279452.1 and WP_027279453.1 and WP_027279454.1
2. NAD:FAD oxidoreductase
   FADH2 + 2 NAD+ + Ferredoxin (reduced form 4:2) <-> FAD + 2 NADH + Ferredoxin (oxidized form 4:2)  (cytosol)
   Genes: WP_027278290.1 and WP_027278291.1

Starch and sucrose metabolism
1. Alpha glucosidase, EC 3.2.1.20
   H2O + Maltose -> 2 D-Glucose  (cytosol)
   Genes: WP_027279241.1

Polyprenyl Metabolism
1. 2C-methyl-D-erythritol 2,4 cyclodiphosphate dehydratase
   2-C-methyl-D-erythritol 2,4-cyclodiphosphate + H+ -> 1-hydroxy-2-methyl-2-(E)-butenyl 4-diphosphate + H2O  (cytosol)
   Genes: WP_027278727.1

Inositol phosphate metabolism
1. Myo Inositol 1 phosphate synthase, EC 5.5.1.4
   D-Glucose 6-phosphate -> 1D-myo-Inositol 1-phosphate  (cytosol)
   Genes: WP_027277089.1

1 2 Propanediol Catabolism
1. Methylmalonate-semialdehyde dehydrogenase (propanol), EC 1.2.1.87
   CoA + NAD+ + Propanal <-> H+ + NADH + Propanoyl-CoA  (cytosol)
   Genes: WP_027277540.1

Inositol Metabolism
1. Methylmalonate-semialdehyde dehydrogenase (malonic semialdehyde), EC 1.2.1.27
   CoA + Malonate semialdehyde + NAD+ -> Acetyl-CoA + CO2 + NADH  (cytosol)
   Genes: WP_027277540.1

Membrane bioenergetics
1. NADH dehydrogenase  Menaquinone 7  no proton
   H+ + NADH + Menaquinone 7 -> NAD+ + Menaquinol 7  (cytosol)
   Genes: WP_027276984.1
2. Nitrate reductase
   2 H+ [cytosol] + Nitrate [cytosol] + Menaquinol 7 [cytosol] -> H2O [cytosol] + Nitrite [cytosol] + 2 H+ [extracellular space] + Menaquinone 7 [cytosol]

Other
1. Ammomnium proton dissociation
   H+ + Ammonia <-> Ammonium  (cytosol)
   Genes: none (spontaneous)

Biomass and maintenance functions
1. Nucleoside-triphosphatase (ATP), EC 3.6.4.9
   ATP + H2O -> ADP + H+ + Phosphate  (cytosol)
   Genes: WP_027278865.1 or WP_027279375.1
2. ATP maintenance requirement, EC 3.6.1.15, 3.6.1.3, 3.6.1.5
   ATP + H2O -> ADP + H+ + Phosphate  (cytosol)
   Genes: none (spontaneous)

Fatty Acid Metabolism
1. PLIPA1E160, EC 3.1.1.32
   H2O + Phosphatidylethanolamine (dihexadecanoyl, n-C16:0) -> 2-Acyl-sn-glycero-3-phosphoethanolamine (n-C16:0) + H+ + Hexadecanoate (n-C16:0)  (cytosol)
2. PLIPA1E180, EC 3.1.1.32
   H2O + Phosphatidylethanolamine (dioctadecanoyl, n-C18:0) -> 2-Acyl-sn-glycero-3-phosphoethanolamine (n-C18:0) + H+ + Octadecanoate (n-C18:0)  (cytosol)

Respiration
1. Polyphosphate kinase
   ATP + Diphosphate -> ADP + Inorganic triphosphate  (cytosol)
   Genes: WP_027276897.1 or WP_080674813.1
2. Polyphosphate kinase
   ATP + Phosphate -> ADP + Diphosphate  (cytosol)
   Genes: WP_080674813.1

Redox Metabolism
1. Peroxidase (multiple substrates), EC 1.11.1.7
   Hydrogen peroxide + Methanol -> Formaldehyde + 2 H2O  (cytosol)
   Genes: WP_027278784.1

Nucleotides and nucleic acids
1. Phosphoribosylformylglycinamidine synthase, EC 6.3.5.3
   ATP + N2-Formyl-N1-(5-phospho-D-ribosyl)glycinamide + L-Glutamine + H2O -> ADP + 2-(Formamido)-N1-(5-phospho-D-ribosyl)acetamidine + L-Glutamate + 2 H+ + Phosphate  (cytosol)
   Genes: WP_027278011.1 and WP_027278013.1 and WP_027278014.1

Vitamin B6 metabolism
1. Pyridoxine oxidase, EC 1.4.3.5
   O2 + Pyridoxine -> Hydrogen peroxide + Pyridoxal  (cytosol)
   Genes: WP_027279409.1

Pyridoxine Metabolism
1. Pyridoxal oxidase, EC 1.4.3.5
   2 Hydrogen peroxide + Pyridoxamine -> 2 H2O + Ammonium + 0.5 O2 + Pyridoxal  (cytosol)
   Genes: WP_027279409.1

Carbon fixation
1. Ribulose-bisphosphate carboxylase, EC 4.1.1.39
   O2 + D-Ribulose 1,5-bisphosphate -> 2-Phosphoglycolate + 3-Phospho-D-glycerate + 2 H+  (cytosol)
   Genes: WP_027278645.1 and WP_027278646.1

Secondary transporters
1. D sorbitol transport in via proton symport
   H+ [extracellular space] + D-Sorbitol [extracellular space] -> H+ [cytosol] + D-Sorbitol [cytosol]

Oxidoreduction of electron transfer metabolites
1. Succinyl-coA reductase (NADPH), EC 1.2.1.76
   H+ + NADPH + Succinyl-CoA <-> CoA + NADP+ + Succinic semialdehyde  (cytosol)
   Genes: WP_027278760.1

SUCC transport
1. Succinate transport via ABC system
   ATP [cytosol] + H2O [cytosol] + Succinate [extracellular space] -> ADP [cytosol] + H+ [cytosol] + Phosphate [cytosol] + Succinate [cytosol]
   Genes: WP_027277168.1

SUC transport
1. Sucrose transport in via ABC transport
   ATP [cytosol] + H2O [cytosol] + Sucrose [extracellular space] -> ADP [cytosol] + H+ [cytosol] + Phosphate [cytosol] + Sucrose [cytosol]

Cofactor and Prosthetic Group Metabolism
1. Hydrogen peroxide reductase (thioredoxin), EC 1.11.1.16
   Hydrogen peroxide + Reduced thioredoxin -> 2 H2O + Oxidized thioredoxin  (cytosol)
   Genes: (WP_027278966.1 and WP_080674770.1) or (WP_027279110.1 and WP_080674770.1)

ATP-driven transport
1. L-threonine transport via ABC system
   ATP [cytosol] + H2O [cytosol] + L-Threonine [extracellular space] -> ADP [cytosol] + H+ [cytosol] + Phosphate [cytosol] + L-Threonine [cytosol]
   Genes: WP_027276336.1 and WP_027276341.1 and WP_027276935.1 and WP_027278538.1 and WP_027279015.1

Sulfur metabolism
1. Thiosulfate Reductase, EC 2.8.1.3
   2 Reduced glutathione + Thiosulfate <-> Oxidized glutathione + Hydrogen sulfide + Sulfite  (cytosol)

UREA CYCLE
1. Urease, EC 3.5.1.5
   2 H+ + H2O + Urea -> CO2 + 2 Ammonium  (cytosol)

Transport, ABC system
1. Urea transport via ABC system (periplasm)
   ATP [cytosol] + H2O [cytosol] + Urea [periplasm] -> ADP [cytosol] + H+ [cytosol] + Phosphate [cytosol] + Urea [cytosol]
   Genes: WP_027276344.1 and WP_027276625.1 and WP_027278493.1 and WP_027279078.1 and WP_027279079.1

Pyrimidine metabolism
1. Uridine kinase (ITP:Uridine), EC 2.7.1.48
   ITP + Uridine -> H+ + IDP + UMP  (cytosol)